Organism: Capsella rubella

Inferred computationally, by protein orthology, from the curated rice pathway; names of forms and residue numbers follow that pathway's proteins.

Steps:

Step 1: pyruvate + CoA-SH + NAD+ => acetyl-CoA + CO2 + NADH + H+
Equation: PYR + CoA-SH + NAD+ -> Ac-CoA + CO2 + NADH + H+
Location: mitochondrial matrix
Enzyme or catalyst: PDH complex, obsolete pyruvate dehydrogenase activity
Where:
  PYR = pyruvate
  CoA-SH = coenzyme A(4-)
  Ac-CoA = acetyl-CoA(4-)
  PDH complex = complex of 12 LPD E3:FAD complex, 20 PDH E1 heterotetramer, 20 PDH E2 trimer
  LPD E3:FAD complex = complex of FAD, LPDE3
  LPDE3 = any of Homologues of LPDE3-1 (LOC_OS01G22520.1), Homologues of LPDE3-2 (LOC_OS05G06750.1)
  Homologues of LPDE3-1 (LOC_OS01G22520.1) = any of LPDE3-1 (LOC_OS01G22520.1) (Carubv10013431m), LPDE3-1 (LOC_OS01G22520.1) (Carubv10008899m)
  Homologues of LPDE3-2 (LOC_OS05G06750.1) = any of LPDE3-2 (LOC_OS05G06750.1) (Carubv10013431m), LPDE3-2 (LOC_OS05G06750.1) (Carubv10008899m)
  PDH E1 heterotetramer = complex of 2 Ghost homologue of PDHE1A, 2 Ghost homologue of PDHE1B, 2 FAD
  PDH E2 trimer = complex of 3 Ghost homologue of PDHE2
Leads on, in another pathway, to: oxaloacetate + acetyl-CoA + H2O => citrate + CoA-SH

Genes (2): Carubv10008899m, Carubv10013431m

These steps make up the pathway: Mitochondrial pyruvate metabolism
Plant Reactome R-CRU-1119351; GO: pyruvate catabolic process (GO:0042867)

Part of: Generation of precursor metabolites and energy